Organism: Alkanindiges illinoisensis. Proteins placed by automatic annotation (unreviewed entries).

Sub-pathway: 2-amino-4-hydroxy-6-hydroxymethyl-7,8-dihydropteridine diphosphate from 7,8-dihydroneopterin triphosphate
Step 3 of 4: dihydroneopterin aldolase (EC 4.1.2.25); 7,8-dihydroneopterin epimerase (EC 5.1.99.8). Genes: folB (E2B99_14390, A0A4Y7X8G8)
  7,8-dihydroneopterin = 6-hydroxymethyl-7,8-dihydropterin + glycolaldehyde [RHEA:10540]
  7,8-dihydroneopterin = 7,8-dihydromonapterin [RHEA:45328]

Sub-pathway: 7,8-dihydrofolate from 2-amino-4-hydroxy-6-hydroxymethyl-7,8-dihydropteridine diphosphate and 4-aminobenzoate
Step 1 of 2: dihydropteroate synthase (EC 2.5.1.15). Genes: folP (E2B99_13350, A0A4Y7X9M6)
  (7,8-dihydropterin-6-yl)methyl diphosphate + 4-aminobenzoate = 7,8-dihydropteroate + diphosphate [RHEA:19949]
Step 2 of 2: tetrahydrofolate synthase (EC 6.3.2.17); dihydrofolate synthase (EC 6.3.2.12). Genes: folC (E2B99_11450, A0A4Y7X9Y7)
  (6S)-5,6,7,8-tetrahydrofolyl-(gamma-L-Glu)(n) + L-glutamate + ATP = (6S)-5,6,7,8-tetrahydrofolyl-(gamma-L-Glu)(n+1) + ADP + phosphate + H(+) [RHEA:10580]
  7,8-dihydropteroate + L-glutamate + ATP = 7,8-dihydrofolate + ADP + phosphate + H(+) [RHEA:23584]
  (6R)-5,10-methylenetetrahydrofolyl-(gamma-L-Glu)(n) + L-glutamate + ATP = (6R)-5,10-methylenetetrahydrofolyl-(gamma-L-Glu)(n+1) + ADP + phosphate + H(+) [RHEA:51912]
  10-formyltetrahydrofolyl-(gamma-L-Glu)(n) + L-glutamate + ATP = 10-formyltetrahydrofolyl-(gamma-L-Glu)(n+1) + ADP + phosphate + H(+) [RHEA:51904]

Sub-pathway: 5,6,7,8-tetrahydrofolate from 7,8-dihydrofolate
Step 1 of 1: dihydrofolate reductase (EC 1.5.1.3). Genes: E2B99_11650 (A0A4Y7X9Y1)
  (6S)-5,6,7,8-tetrahydrofolate + NADP(+) = 7,8-dihydrofolate + NADPH + H(+) [RHEA:15009]

Not placed at a step:
Other members. Genes: E2B99_14385 (A0A4Y7X8W9), folK (E2B99_10945, A0A4Y7XAS9)

Pathway: tetrahydrofolate biosynthesis (cofactor biosynthesis) in Alkanindiges illinoisensis.
